Pyrimidine degradation in Gardnerella vaginalis ATCC 14019

Genome GCF_000159155.2 (Actinomycetota); 3 of 7 orthologous groups present.

- PncA, Ureidoacrylate amidohydrolase (COG1335; EC 3.5.1.110): HMPREF0421_RS01485 (WP_009993984.1, 184 aa)
- NfnB, Malonic semialdehyde reductase (COG0778; EC 1.1.1.298): HMPREF0421_RS00945 (WP_009994509.1, 236 aa), HMPREF0421_RS01150 (WP_013399401.1, 271 aa)
- UraA, Xanthine/uracil permease (COG2233): HMPREF0421_RS03460 (WP_013399566.1, 429 aa)
Not found in this genome: SsuD (COG2141), RidA (COG0251), YdfG (COG4221), RutF (COG1853)
